Organism: Hydrogenovibrio crunogenus. Proteins placed by automatic annotation (unreviewed entries).

Sub-pathway: 5-aminolevulinate from L-glutamyl-tRNA(Glu)
Step 1 of 2: glutamyl-tRNA reductase (EC 1.2.1.70). Genes: hemA (GHNINEIG_00383, A0A4P7NXZ1)
  (S)-4-amino-5-oxopentanoate + tRNA(Glu) + NADP(+) = L-glutamyl-tRNA(Glu) + NADPH + H(+) [RHEA:12344]
Step 2 of 2: glutamate-1-semialdehyde 2,1-aminomutase (EC 5.4.3.8). Genes: hemL (GHNINEIG_01670, A0A4P7P0E6)
  (S)-4-amino-5-oxopentanoate = 5-aminolevulinate [RHEA:14265]

Sub-pathway: coproporphyrinogen-III from 5-aminolevulinate
Step 1 of 4: porphobilinogen synthase (EC 4.2.1.24). Genes: hemB (GHNINEIG_00144, A0A4P7NWP6)
  2 5-aminolevulinate = porphobilinogen + 2 H2O + H(+) [RHEA:24064]
Step 2 of 4: hydroxymethylbilane synthase (EC 2.5.1.61). Genes: hemC (GHNINEIG_00099, A0A4P7NX90)
  4 porphobilinogen + H2O = hydroxymethylbilane + 4 NH4(+) [RHEA:13185]
Step 3 of 4: uroporphyrinogen-III synthase (EC 4.2.1.75). Genes: GHNINEIG_00100 (A0A4P7NWW1)
  hydroxymethylbilane = uroporphyrinogen III + H2O [RHEA:18965]
Step 4 of 4: uroporphyrinogen decarboxylase (EC 4.1.1.37). Genes: hemE (GHNINEIG_00113, A0A4P7NX68)
  uroporphyrinogen III + 4 H(+) = coproporphyrinogen III + 4 CO2 [RHEA:19865]

Sub-pathway: protoporphyrinogen-IX from coproporphyrinogen-III (AdoMet route)
Step 1 of 1: coproporphyrinogen dehydrogenase (EC 1.3.98.3). Genes: hemN_2 (GHNINEIG_00532, A0A4P7NZV2)
  coproporphyrinogen III + 2 S-adenosyl-L-methionine = protoporphyrinogen IX + 2 5'-deoxyadenosine + 2 L-methionine + 2 CO2 [RHEA:15425]

Sub-pathway: protoporphyrinogen-IX from coproporphyrinogen-III (O2 route)
Step 1 of 1: coproporphyrinogen oxidase (EC 1.3.3.3). Genes: hemF (GHNINEIG_00018, A0A4V1C8I2)
  coproporphyrinogen III + O2 + 2 H(+) = protoporphyrinogen IX + 2 CO2 + 2 H2O [RHEA:18257]

Sub-pathway: protoporphyrin-IX from protoporphyrinogen-IX
Step 1 of 1. Genes: GHNINEIG_01409 (A0A4P7NZY2)
  protoporphyrinogen IX + 3 A = protoporphyrin IX + 3 AH2 [RHEA:62000]

Pathway: protoporphyrin-IX biosynthesis (porphyrin-containing compound metabolism) in Hydrogenovibrio crunogenus.
